# Coenzyme metabolism > iron-sulfur cluster assembly machinery > mitochondrial ISC system > transfer phase > chaperone (HSCB)

Organism: Lactuca sativa
Source: MapMan bin assignment (PLAZA 5.0)

Genes assigned to this bin (1):
- Lsat_1_v5_gn_6_34681

Identifier: 7.11.2.2.6
Parent bin: Coenzyme metabolism > iron-sulfur cluster assembly machinery > mitochondrial ISC system > transfer phase
